Fatty acids biosynthesis in Nanoarchaeum equitans Kin4-M

Genome GCA_000008085.1 (Other_Archaea); 1 of 15 orthologous groups present.

- FabG, 3-oxoacyl-[acyl-carrier-protein] reductase (COG1028; EC 1.1.1.100): NEQ306 (AAR39154.1, 222 aa)
Not found in this genome: AccA (COG0825), AccB (COG0511), AccC (COG0439), AccD (COG0777), FabD (COG0331), FabH (COG0332), FabA (COG0764), FabI (COG0623), FabB (COG0304), PaaJ (COG0183), FadB (COG1250), CaiD (COG1024), CaiA (COG1960), AcpP (COG0236)
